Selenocysteinyl-tRNA(Sec) biosynthesis in Nocardioides marinus

Class: Aminoacyl-tRNA biosynthesis. Proteins placed by automatic annotation (unreviewed entries).

Sub-pathway: L-seryl-tRNA(Sec) from L-serine and tRNA(Sec)
Step 1 of 1: serine--tRNA ligase (EC 6.1.1.11). Genes: serS (BKA05_003659, A0A7Z0C6F2)
  tRNA(Ser) + L-serine + ATP = L-seryl-tRNA(Ser) + AMP + diphosphate + H(+) [RHEA:12292]
  tRNA(Sec) + L-serine + ATP = L-seryl-tRNA(Sec) + AMP + diphosphate + H(+) [RHEA:42580]
